A KEGG organism pathway
Organism: Dipodomys merriami (Merriam's kangaroo rat) (Eukaryotes > Animals > Mammals > Rodents)
The steps and any description are KEGG's general ones. This genome's genes are matched to them by orthology.
Only part of this genome's gene assignments is listed here.

## Interactions and regulation (reference wiring, genes placed by orthology)
* Gabra1 group (Gabra1, Gabra6, Gabra4, Gabra2, Gabra3, Gabra5, Gabrb2, Gabrb1, Gabrb3, Gabrd, Gabre, Gabrg2, Gabrg1, Gabrg3, Gabrp, Gabrq, 138815299 [GABRP]) binds Plcl1.
* Gabra1 group binds Hap1.
* Gabarap group (Gabarap, Gabarapl1, 138825103 [GABARAP], 138826699 [GABARAP]) binds Gabra1 group.
* Gabra1 group binds Nsf.
* 4-Aminobutanoate activates Gabbr2/Gabbr1, Gabra1 group and Gabrr1/Gabrr2/Gabrr3.
* Gabbr2/Gabbr1 activates Gnai1 group (Gnai1, Gnai2, Gnai3, Gnao1, Gnb1, Gnb2, Gnb5, Gng4, Gng10, Gng11, Gng13, Gngt1, Gngt2, 138807589 [GNG7], 138831576 [GNG10], 138808824 [GNG12], 138817657 [GNG12], 138825294 [GNG13]).
* Gnai1 group inhibits Adcy1 group (Adcy1, Adcy2, Adcy3, Adcy4, Adcy5, Adcy6, Adcy7, Adcy8) and Cacna1a/Cacna1b.
* Adcy1 group activates 3',5'-Cyclic AMP.
* 3',5'-Cyclic AMP activates Prkaca/Prkacb.
* Gabra1 group binds Gphn.
* Gnai1 group activates Kcnj6.
* Gnai1 group inhibits Cacna1a group (Cacna1a, Cacna1b, Cacna1d, Cacna1f, Cacna1s).

## Genes
* Gls (138809209): glutaminase [K01425; EC 3.5.1.2]
* Gls2 (138842100): glutaminase [K01425; EC 3.5.1.2]
* Gad2 (138810885): glutamate decarboxylase [K01580; EC 4.1.1.15]
* Gad1 (138826103): glutamate decarboxylase [K01580; EC 4.1.1.15]
* Glul (138835777): glutamine synthetase [K01915; EC 6.3.1.2]
* Prkca (138807392): classical protein kinase C alpha type [K02677; EC 2.7.11.13]
* Cacna1a (138817803): voltage-dependent calcium channel P/Q type alpha-1A [K04344]
* Prkaca (138813751): protein kinase A [K04345; EC 2.7.11.11]
* Prkacb (138817048): protein kinase A [K04345; EC 2.7.11.11]
* 138808824: putative guanine nucleotide-binding protein G(I)/G(S)/G(O) subunit gamma-14 [K04347]
* 138817657: putative guanine nucleotide-binding protein G(I)/G(S)/G(O) subunit gamma-14 [K04347]
* Gnao1 (138806908): guanine nucleotide-binding protein G(o) subunit alpha [K04534]
* Gnb1 (138838063): guanine nucleotide-binding protein G(I)/G(S)/G(T) subunit beta-1 [K04536]
* Gnb2 (138804808): guanine nucleotide-binding protein G(I)/G(S)/G(T) subunit beta-2 [K04537]
* Gnb5 (138808994): guanine nucleotide-binding protein subunit beta-5 [K04539]
* Gng4 (138810809): guanine nucleotide-binding protein G(I)/G(S)/G(O) subunit gamma-4 [K04541]
* 138807589: guanine nucleotide-binding protein G(I)/G(S)/G(O) subunit gamma-7 [K04543]
* Gng10 (138819993): guanine nucleotide-binding protein G(I)/G(S)/G(O) subunit gamma-10 [K04545]
* 138831576: guanine nucleotide-binding protein G(I)/G(S)/G(O) subunit gamma-10 [K04545]
* Gng11 (138809686): guanine nucleotide-binding protein G(I)/G(S)/G(O) subunit gamma-11 [K04546]
* 138825294: guanine nucleotide-binding protein G(I)/G(S)/G(O) subunit gamma-13 [K04547]
* Gng13 (138825300): guanine nucleotide-binding protein G(I)/G(S)/G(O) subunit gamma-13 [K04547]
* Gngt1 (138810096): guanine nucleotide-binding protein G(T) subunit gamma-T1 [K04548]
* Gngt2 (138831136): guanine nucleotide-binding protein G(I)/G(S)/G(O) subunit gamma-T2 [K04549]
* Gabbr2 (138819196): gamma-aminobutyric acid type B receptor [K04615]
* Gabbr1 (138828306): gamma-aminobutyric acid type B receptor [K04615]
* Gnai1 (138809620): guanine nucleotide-binding protein G(i) subunit alpha [K04630]
* Gnai2 (138815926): guanine nucleotide-binding protein G(i) subunit alpha [K04630]
* Gnai3 (138816459): guanine nucleotide-binding protein G(i) subunit alpha [K04630]
* Hap1 (138831013): huntingtin-associated protein 1 [K04647]
* Cacna1b (138822362): voltage-dependent calcium channel N type alpha-1B [K04849]
* Cacna1d (138824612): voltage-dependent calcium channel L type alpha-1D [K04851]
* Cacna1f (138839606): voltage-dependent calcium channel L type alpha-1F [K04853]
* Cacna1s (138841200): voltage-dependent calcium channel L type alpha-1S [K04857]
* Kcnj6 (138832531): potassium inwardly-rectifying channel subfamily J member 6 [K05000]
* 138822704: sodium- and chloride-dependent GABA transporter 1 [K05034]
* 138824812: sodium- and chloride-dependent GABA transporter 1 [K05034]
* 138822703: sodium- and chloride-dependent GABA transporter 3-like [K05044]
* 138824811: sodium- and chloride-dependent GABA transporter 3 [K05044]
* 138804532: sodium- and chloride-dependent betaine transporter isoform X1 [K05045]
* 138807220: sodium- and chloride-dependent betaine transporter [K05045]
* 138804530: sodium- and chloride-dependent GABA transporter 2-like isoform X1 [K05046]
* 138807206: sodium- and chloride-dependent GABA transporter 2 isoform X1 [K05046]
* Gabra1 (138808004): gamma-aminobutyric acid receptor subunit alpha [K05175]
* Gabra6 (138808086): gamma-aminobutyric acid receptor subunit alpha [K05175]
* Gabra4 (138821042): gamma-aminobutyric acid receptor subunit alpha [K05175]
* Gabra2 (138821103): gamma-aminobutyric acid receptor subunit alpha [K05175]
* Gabra3 (138840002): gamma-aminobutyric acid receptor subunit alpha [K05175]
* Gabra5 (138841986): gamma-aminobutyric acid receptor subunit alpha [K05175]
* Gabrb2 (138808005): gamma-aminobutyric acid receptor subunit beta [K05181]
* Gabrb1 (138820841): gamma-aminobutyric acid receptor subunit beta [K05181]
* Gabrb3 (138841987): gamma-aminobutyric acid receptor subunit beta [K05181]
* Gabrd (138837925): gamma-aminobutyric acid receptor subunit delta [K05184]
* Gabre (138840004): gamma-aminobutyric acid receptor subunit epsilon [K05185]
* Gabrg2 (138808006): gamma-aminobutyric acid receptor subunit gamma [K05186]
* Gabrg1 (138820552): gamma-aminobutyric acid receptor subunit gamma [K05186]
* Gabrg3 (138841985): gamma-aminobutyric acid receptor subunit gamma [K05186]
* Gabrp (138811511): gamma-aminobutyric acid receptor subunit pi [K05189]
* 138815299: gamma-aminobutyric acid receptor subunit pi [K05189]
* Gabrr1 (138819304): gamma-aminobutyric acid receptor subunit rho [K05190]
* Gabrr2 (138819429): gamma-aminobutyric acid receptor subunit rho [K05190]
* Gabrr3 (138831719): gamma-aminobutyric acid receptor subunit rho [K05190]
* Gabrq (138840003): gamma-aminobutyric acid receptor subunit theta [K05192]
* Src (138816965): tyrosine-protein kinase Src [K05704; EC 2.7.10.2]
* Nsf (138830848): vesicle-fusing ATPase [K06027; EC 3.6.4.6]
* Adcy1 (138822054): adenylate cyclase 1 [K08041; EC 4.6.1.1]
* Adcy2 (138841473): adenylate cyclase 2 [K08042; EC 4.6.1.1]
* Adcy3 (138829092): adenylate cyclase 3 [K08043; EC 4.6.1.1]
* Adcy4 (138829563): adenylate cyclase 4 [K08044; EC 4.6.1.1]
* Adcy5 (138832291): adenylate cyclase 5 [K08045; EC 4.6.1.1]
* Adcy6 (138840188): adenylate cyclase 6 [K08046; EC 4.6.1.1]
* Adcy7 (138820266): adenylate cyclase 7 [K08047; EC 4.6.1.1]
* Adcy8 (138806009): adenylate cyclase 8 [K08048; EC 4.6.1.1]
* Gabarap (138813259): GABA(A) receptor-associated protein [K08341]
* Gabarapl1 (138820130): GABA(A) receptor-associated protein [K08341]
* 138825103: GABA(A) receptor-associated protein [K08341]
* 138826699: GABA(A) receptor-associated protein [K08341]
* Abat (138814552): 4-aminobutyrate aminotransferase / (S)-3-amino-2-methylpropionate transaminase [K13524; EC 2.6.1.19, 2.6.1.22]
* Slc38a3 (138815925): (RefSeq) sodium-coupled neutral amino acid transporter 3 [K13576]
* Slc38a2 (138839915): (RefSeq) sodium-coupled neutral amino acid symporter 2 isoform X1 [K14207]
* Slc38a1 (138839878): (RefSeq) sodium-coupled neutral amino acid symporter 1 [K14990]
* Slc32a1 (138804059): (RefSeq) vesicular inhibitory amino acid transporter [K15015]
* 138816355: vesicular inhibitory amino acid transporter [K15015]
* Plcl1 (138809237): inactive phospholipase C-like protein 1 [K15375]
* Gphn (138833301): gephyrin [K15376; EC 2.10.1.1, 2.7.7.75]
* Prkcb (138815053): classical protein kinase C beta type [K19662; EC 2.7.11.13]
* Prkcg (138812658): classical protein kinase C gamma type [K19663; EC 2.7.11.13]
* Slc12a5 (138805235): (RefSeq) solute carrier family 12 member 5 isoform X1 [K23967]

This pathway is GABAergic synapse - Dipodomys merriami (Merriam's kangaroo rat).
KEGG pathway dmer04727
Class: Organismal Systems > Nervous system
